Organism: Streptomyces xinghaiensis. Proteins placed by automatic annotation (unreviewed entries).

Member: apolipoprotein N-acyltransferase (EC 2.3.1.269). Genes: lnt (SFRA_020400, A0A3R7IPR9)
  N-terminal S-1,2-diacyl-sn-glyceryl-L-cysteinyl-[lipoprotein] + a glycerophospholipid = N-acyl-S-1,2-diacyl-sn-glyceryl-L-cysteinyl-[lipoprotein] + a 2-acyl-sn-glycero-3-phospholipid + H(+) [RHEA:48228]

Pathway: lipoprotein biosynthesis (N-acyl transfer) (protein modification) in Streptomyces xinghaiensis.
